Pathway: Lysine degradation - Papio anubis (olive baboon)
KEGG pathway panu00310
Organism: Papio anubis (olive baboon) (Eukaryotes > Animals > Mammals > Primates)
Projected from a reference pathway through KEGG orthologs, so not all of it need apply to this organism.
Class: Metabolism > Amino acid metabolism

Lysine degradation, lysine => saccharopine => acetoacetyl-CoA (module M00032, complete in this genome)
Step 1: L-Lysine => N6-(L-1,3-Dicarboxypropyl)-L-lysine. N6-(L-1,3-Dicarboxypropyl)-L-lysine + NADP+ + H2O <=> L-Lysine + 2-Oxoglutarate + NADPH + H+ (R00716, EC 1.5.1.8). Catalysed by alpha-aminoadipic semialdehyde synthase: AASS (101023478).
Step 2: N6-(L-1,3-Dicarboxypropyl)-L-lysine <=> L-2-Aminoadipate 6-semialdehyde. N6-(L-1,3-Dicarboxypropyl)-L-lysine + NAD+ + H2O <=> L-Glutamate + L-2-Aminoadipate 6-semialdehyde + NADH + H+ (R02313, EC 1.5.1.9). Catalysed by alpha-aminoadipic semialdehyde synthase: AASS.
Step 3: L-2-Aminoadipate 6-semialdehyde => L-2-Aminoadipate. L-2-Aminoadipate 6-semialdehyde + NAD+ + H2O <=> L-2-Aminoadipate + NADH + H+ (R03102, EC 1.2.1.31). Catalysed by aldehyde dehydrogenase family 7 member A1: ALDH7A1 (101019039). Alternatively: L-2-Aminoadipate 6-semialdehyde + NADP+ + H2O <=> L-2-Aminoadipate + NADPH + H+ (R03103, EC 1.2.1.31). Catalysed by aldehyde dehydrogenase family 7 member A1: ALDH7A1.
Step 4: L-2-Aminoadipate <=> 2-Oxoadipate. L-2-Aminoadipate + 2-Oxoglutarate <=> 2-Oxoadipate + L-Glutamate (R01939, EC 2.6.1.39). Catalysed by kynurenine/2-aminoadipate aminotransferase: AADAT (101023965).
Step 5: 2-Oxoadipate + Enzyme N6-(lipoyl)lysine => [Dihydrolipoyllysine-residue succinyltransferase] S-glutaryldihydrolipoyllysine. 2-Oxoadipate + Enzyme N6-(lipoyl)lysine <=> [Dihydrolipoyllysine-residue succinyltransferase] S-glutaryldihydrolipoyllysine + CO2 (R01940, EC 1.2.4.-). Catalysed by 2-oxoadipate dehydrogenase E1 component: DHTKD1 (101020595). Alternatively: 2-Oxoadipate + Thiamin diphosphate <=> 4-Carboxy-1-hydroxybutyryl-ThPP + CO2 (R13166, EC 1.2.4.-). Catalysed by 2-oxoadipate dehydrogenase E1 component: DHTKD1. Then: 4-Carboxy-1-hydroxybutyryl-ThPP + Enzyme N6-(lipoyl)lysine <=> [Dihydrolipoyllysine-residue succinyltransferase] S-glutaryldihydrolipoyllysine + Thiamin diphosphate (R13167, EC 1.2.4.-). Catalysed by 2-oxoadipate dehydrogenase E1 component: DHTKD1.
Step 6: [Dihydrolipoyllysine-residue succinyltransferase] S-glutaryldihydrolipoyllysine => Glutaryl-CoA. Glutaryl-CoA + Enzyme N6-(dihydrolipoyl)lysine <=> CoA + [Dihydrolipoyllysine-residue succinyltransferase] S-glutaryldihydrolipoyllysine (R02571, EC 2.3.1.61). Catalysed by 2-oxoglutarate dehydrogenase E2 component (dihydrolipoamide succinyltransferase): DLST (101016936).
* Alternative to steps 5-6: 2-Oxoadipate => Glutaryl-CoA. 2-Oxoadipate + CoA + NAD+ <=> Glutaryl-CoA + CO2 + NADH + H+ (R01933, EC 1.2.1.-). Catalysed by dihydrolipoyl dehydrogenase: DLD (101026160); 2-oxoglutarate dehydrogenase E2 component (dihydrolipoamide succinyltransferase): DLST; 2-oxoadipate dehydrogenase E1 component: DHTKD1.
Step 7: New starting compound: Enzyme N6-(dihydrolipoyl)lysine => Enzyme N6-(lipoyl)lysine. Enzyme N6-(dihydrolipoyl)lysine + NAD+ <=> Enzyme N6-(lipoyl)lysine + NADH + H+ (R07618, EC 1.8.1.4). Catalysed by dihydrolipoyl dehydrogenase: DLD.
Step 8: From the product of step 6: Glutaryl-CoA => Crotonoyl-CoA. Glutaryl-CoA + Electron-transferring flavoprotein <=> Crotonoyl-CoA + Reduced electron-transferring flavoprotein + CO2 (R02488, EC 1.3.8.6). Catalysed by glutaryl-CoA dehydrogenase: 101006750.
Step 9: Crotonoyl-CoA => (S)-3-Hydroxybutanoyl-CoA. (S)-3-Hydroxybutanoyl-CoA <=> Crotonoyl-CoA + H2O (R03026, EC 4.2.1.17). Catalysed by enoyl-CoA hydratase: ECHS1 (101024244); enoyl-CoA hydratase / 3-hydroxyacyl-CoA dehydrogenase / 3,2-trans-enoyl-CoA isomerase: EHHADH (100997048); enoyl-CoA hydratase / long-chain 3-hydroxyacyl-CoA dehydrogenase: HADHA (101014815).
Step 10: (S)-3-Hydroxybutanoyl-CoA <=> Acetoacetyl-CoA. (S)-3-Hydroxybutanoyl-CoA + NAD+ <=> Acetoacetyl-CoA + NADH + H+ (R01975, EC 1.1.1.35). Catalysed by 3-hydroxyacyl-CoA dehydrogenase: HADH (101018316); enoyl-CoA hydratase / 3-hydroxyacyl-CoA dehydrogenase / 3,2-trans-enoyl-CoA isomerase: EHHADH.

Further reactions
* Acetoacetyl-CoA => Acetyl-CoA. 2 Acetyl-CoA <=> CoA + Acetoacetyl-CoA (R00238, EC 2.3.1.9). Catalysed by acetyl-CoA C-acetyltransferase: ACAT2 (101001737), ACAT1 (101019371).
* L-Pipecolate => (S)-2,3,4,5-Tetrahydropyridine-2-carboxylate. L-Pipecolate + Oxygen <=> (S)-2,3,4,5-Tetrahydropyridine-2-carboxylate + Hydrogen peroxide (R02204, EC 1.5.3.7). Catalysed by sarcosine oxidase / L-pipecolate oxidase: PIPOX (101012223).
* Protein lysine => Procollagen 5-hydroxy-L-lysine. Protein lysine + 2-Oxoglutarate + Oxygen <=> Procollagen 5-hydroxy-L-lysine + Succinate + CO2 (R03376, EC 1.14.11.4). Catalysed by procollagen-lysine,2-oxoglutarate 5-dioxygenase 1: PLOD1 (101023786); procollagen-lysine,2-oxoglutarate 5-dioxygenase 2: PLOD2 (101010314); lysyl hydroxylase/galactosyltransferase/glucosyltransferase: PLOD3 (101020298).
* Procollagen 5-hydroxy-L-lysine => 5-(D-Galactosyloxy)-L-lysine-procollagen. UDP-alpha-D-galactose + Procollagen 5-hydroxy-L-lysine <=> UDP + 5-(D-Galactosyloxy)-L-lysine-procollagen (R03380, EC 2.4.1.50). Catalysed by collagen beta-1,O-galactosyltransferase: COLGALT1 (101002229), COLGALT2 (101004153); lysyl hydroxylase/galactosyltransferase/glucosyltransferase: PLOD3.
* L-Hydroxylysine => 5-Phosphooxy-L-lysine. GTP + L-Hydroxylysine <=> GDP + 5-Phosphooxy-L-lysine (R03378, EC 2.7.1.81). Catalysed by hydroxylysine kinase: HYKK (101000627).
* 5-Phosphooxy-L-lysine => L-2-Aminoadipate 6-semialdehyde. 5-Phosphooxy-L-lysine + H2O <=> L-2-Aminoadipate 6-semialdehyde + Ammonia + Orthophosphate (R10270, EC 4.2.3.134). Catalysed by 5-phosphonooxy-L-lysine phospho-lyase: PHYKPL (101007803).
* Protein lysine => Protein N6-methyl-L-lysine. Protein lysine + S-Adenosyl-L-methionine <=> Protein N6-methyl-L-lysine + S-Adenosyl-L-homocysteine (R03875, EC 2.1.1.354, 2.1.1.355, 2.1.1.356, 2.1.1.357, 2.1.1.359, 2.1.1.360, 2.1.1.361, 2.1.1.364, 2.1.1.367, 2.1.1.370, 2.1.1.371, 2.1.1.60). Catalysed by [histone H3]-lysine9 N-methyltransferase (ecotropic virus integration site 1 protein): MECOM (101001831); [histone H3]-lysine4 N-trimethyltransferase ASH1L: ASH1L (101019457); [histone H3]-lysine4 N-trimethyltransferase MLL1: KMT2A (101019707); [histone H3]-lysine4 N-trimethyltransferase MLL2: KMT2D (101013975); [histone H3]-lysine4 N-trimethyltransferase MLL3: KMT2C (101009836); [histone H3]-lysine4 N-trimethyltransferase MLL5: KMT2E (101010195); [histone H3]-lysine9 N-trimethyltransferase SUV39H: SUV39H2 (101002260), 101003206, SUV39H1 (101007672); [histone H3]-lysine4 N-trimethyltransferase SETD1: SETD1A (101020341), SETD1B (101023789); [histone H3]-lysine36 N-trimethyltransferase: SETD2 (101026986); [histone H3]-lysine36 N-dimethyltransferase NSD2: NSD2 (101011578); [histone H3]-lysine4 N-dimethyltransferase / [histone H3]-lysine27 N-dimethyltransferase: NSD3 (101000513); [histone H3]-lysine4/36 N-trimethyltransferase SMYD: SMYD1 (101004851), SMYD3 (101016364), SMYD2 (101018516); [histone H3]-lysine79 N-trimethyltransferase: DOT1L (101006747); [histone H4]-lysine20 N-methyltransferase SETD8: KMT5A (101010043); [histone H3]-lysine27 N-trimethyltransferase EZH2: EZH2 (101001043); [histone H3]-lysine4 N-methyltransferase: SETD7 (101000127); [histone H3]-lysine9 N-trimethyltransferase PRDM2: PRDM2 (101004243); [histone H3]-lysine36 N-dimethyltransferase SETMAR: 101021557; [histone H3]-lysine4 N-trimethyltransferase MLL4: KMT2B (101011413); [histone H3]-lysine36 N-dimethyltransferase NSD1: NSD1 (100999694); [histone H3]-lysine27 N-trimethyltransferase EZH1: EZH1 (101009052); [histone H3]-lysine9 N-trimethyltransferase SETDB2: SETDB2 (101023004); calmodulin-lysine N-methyltransferase: CAMKMT (101019560); [histone H4]-lysine20 N-methyltransferase PRDM6: PRDM6 (101014277); [histone H3]-lysine4 N-trimethyltransferase PRDM7/9: 101004442; [histone H3]-lysine9 N-methyltransferase: PRDM16 (101003094).
* Protein N6-methyl-L-lysine => Protein N6,N6-dimethyl-L-lysine. S-Adenosyl-L-methionine + Protein N6-methyl-L-lysine <=> S-Adenosyl-L-homocysteine + Protein N6,N6-dimethyl-L-lysine (R04866, EC 2.1.1.354, 2.1.1.355, 2.1.1.356, 2.1.1.357, 2.1.1.359, 2.1.1.360, 2.1.1.362, 2.1.1.370, 2.1.1.371, 2.1.1.60). Catalysed by [histone H3]-lysine4 N-trimethyltransferase ASH1L: ASH1L; [histone H3]-lysine4 N-trimethyltransferase MLL1: KMT2A; [histone H3]-lysine4 N-trimethyltransferase MLL2: KMT2D; [histone H3]-lysine4 N-trimethyltransferase MLL3: KMT2C; [histone H3]-lysine4 N-trimethyltransferase MLL5: KMT2E; [histone H3]-lysine9 N-trimethyltransferase SUV39H: SUV39H2, 101003206, SUV39H1; [histone H3]-lysine4 N-trimethyltransferase SETD1: SETD1A, SETD1B; [histone H3]-lysine36 N-trimethyltransferase: SETD2; [histone H3]-lysine36 N-dimethyltransferase NSD2: NSD2; [histone H3]-lysine4 N-dimethyltransferase / [histone H3]-lysine27 N-dimethyltransferase: NSD3; [histone H3]-lysine4/36 N-trimethyltransferase SMYD: SMYD1, SMYD3, SMYD2; [histone H3]-lysine79 N-trimethyltransferase: DOT1L; [histone H4]-N-methyl-L-lysine20 N-methyltransferase: KMT5B (101000900), KMT5C (101018573), 116268663; [histone H3]-lysine27 N-trimethyltransferase EZH2: EZH2; [histone H3]-lysine9 N-trimethyltransferase PRDM2: PRDM2; [histone H3]-lysine36 N-dimethyltransferase SETMAR: 101021557; [histone H3]-lysine4 N-trimethyltransferase MLL4: KMT2B; [histone H3]-lysine36 N-dimethyltransferase NSD1: NSD1; [histone H3]-lysine27 N-trimethyltransferase EZH1: EZH1; [histone H3]-lysine9 N-trimethyltransferase SETDB2: SETDB2; calmodulin-lysine N-methyltransferase: CAMKMT; [histone H3]-lysine4 N-trimethyltransferase PRDM7/9: 101004442.
* Protein N6,N6-dimethyl-L-lysine => Protein N6,N6,N6-trimethyl-L-lysine. S-Adenosyl-L-methionine + Protein N6,N6-dimethyl-L-lysine <=> S-Adenosyl-L-homocysteine + Protein N6,N6,N6-trimethyl-L-lysine (R04867, EC 2.1.1.354, 2.1.1.355, 2.1.1.356, 2.1.1.359, 2.1.1.360, 2.1.1.366, 2.1.1.60). Catalysed by [histone H3]-lysine4 N-trimethyltransferase ASH1L: ASH1L; [histone H3]-lysine4 N-trimethyltransferase MLL1: KMT2A; [histone H3]-lysine4 N-trimethyltransferase MLL2: KMT2D; [histone H3]-lysine4 N-trimethyltransferase MLL3: KMT2C; [histone H3]-lysine4 N-trimethyltransferase MLL5: KMT2E; [histone H3]-lysine9 N-trimethyltransferase SUV39H: SUV39H2, 101003206, SUV39H1; [histone H3]-N6,N6-dimethyl-lysine9 N-methyltransferase: SETDB1 (101002056); [histone H3]-lysine4 N-trimethyltransferase SETD1: SETD1A, SETD1B; [histone H3]-lysine36 N-trimethyltransferase: SETD2; [histone H3]-lysine36 N-dimethyltransferase NSD2: NSD2; [histone H3]-lysine4 N-dimethyltransferase / [histone H3]-lysine27 N-dimethyltransferase: NSD3; [histone H3]-lysine4/36 N-trimethyltransferase SMYD: SMYD1, SMYD3, SMYD2; [histone H3]-lysine79 N-trimethyltransferase: DOT1L; [histone H3]-lysine27 N-trimethyltransferase EZH2: EZH2; [histone H3]-lysine9 N-trimethyltransferase PRDM2: PRDM2; [histone H3]-lysine4 N-trimethyltransferase MLL4: KMT2B; [histone H3]-lysine36 N-dimethyltransferase NSD1: NSD1; [histone H3]-lysine27 N-trimethyltransferase EZH1: EZH1; [histone H3]-lysine9 N-trimethyltransferase SETDB2: SETDB2; calmodulin-lysine N-methyltransferase: CAMKMT; [histone H3]-lysine4 N-trimethyltransferase PRDM7/9: 101004442.
* N6,N6,N6-Trimethyl-L-lysine => (3S)-3-Hydroxy-N6,N6,N6-trimethyl-L-lysine. N6,N6,N6-Trimethyl-L-lysine + 2-Oxoglutarate + Oxygen <=> (3S)-3-Hydroxy-N6,N6,N6-trimethyl-L-lysine + Succinate + CO2 (R03451, EC 1.14.11.8). Catalysed by trimethyllysine dioxygenase: TMLHE (101008402).
* 4-Trimethylammoniobutanal => 4-Trimethylammoniobutanoate. 4-Trimethylammoniobutanal + NAD+ + H2O <=> 4-Trimethylammoniobutanoate + NADH + H+ (R03283, EC 1.2.1.3, 1.2.1.47). Catalysed by aldehyde dehydrogenase (NAD+): ALDH1B1 (100998352), ALDH3A2 (101000694), ALDH2 (116268560); aldehyde dehydrogenase family 9 member A1: 101016128, ALDH9A1 (116268495); aldehyde dehydrogenase family 7 member A1: ALDH7A1.
* 4-Trimethylammoniobutanoate => Carnitine. 4-Trimethylammoniobutanoate + 2-Oxoglutarate + Oxygen <=> Carnitine + Succinate + CO2 (R02397, EC 1.14.11.1). Catalysed by gamma-butyrobetaine dioxygenase: BBOX1 (101008910).

Compounds on the reference map, across all species
Acetyl-CoA; 2-Oxoglutarate; Glycine; Succinate; L-Lysine; Thiamin diphosphate; Butanoyl-CoA; Acetoacetate; 2-Oxoadipate; Acetoacetyl-CoA; L-Pipecolate; 5-Aminopentanoate; N6-(L-1,3-Dicarboxypropyl)-L-lysine; (S)-2,3,4,5-Tetrahydropyridine-2-carboxylate; Carnitine; Glutarate; Glutaryl-CoA; D-Lysine; Crotonoyl-CoA; L-2-Aminoadipate; 5-Aminopentanamide; (R)-2-Hydroxyglutarate; (3S)-3,6-Diaminohexanoate; (S)-3-Hydroxybutanoyl-CoA; 4-Trimethylammoniobutanal; 4-Trimethylammoniobutanoate; (3S,5S)-3,5-Diaminohexanoate; Procollagen 5-hydroxy-L-lysine; (3S)-3-Hydroxy-N6,N6,N6-trimethyl-L-lysine; Cadaverine; Protein lysine; N6-Acetyl-L-lysine; 5-Acetamidopentanoate; (S)-2-Hydroxyglutarate; 6-Amino-2-oxohexanoate; 5-Oxopentanoate; 5-Phosphooxy-L-lysine; (S)-5-Amino-3-oxohexanoic acid; N6,N6,N6-Trimethyl-L-lysine; D-Lysopine; L-2-Aminoadipate 6-semialdehyde; Delta1-Piperideine-2-carboxylate; 5-(D-Galactosyloxy)-L-lysine-procollagen; (2R,5S)-2,5-Diaminohexanoate; L-3-Aminobutyryl-CoA; Protein N6-methyl-L-lysine; Protein N6,N6-dimethyl-L-lysine; Protein N6,N6,N6-trimethyl-L-lysine; 6-Acetamido-2-oxohexanoate; 2-Amino-5-oxohexanoate; [Dihydrolipoyllysine-residue succinyltransferase] S-glutaryldihydrolipoyllysine; 5-Aminopentanal; Enzyme N6-(lipoyl)lysine; Enzyme N6-(dihydrolipoyl)lysine; L-Hydroxylysine; 4-Carboxy-1-hydroxybutyryl-ThPP

Modules complete in this genome
* Lysine degradation, lysine => saccharopine => acetoacetyl-CoA (M00032)

Related pathways
* Citrate cycle (TCA cycle); Biotin metabolism
